MapMan bin: Cytoskeleton organisation > microfilament network > actin polymerisation > actin-depolymerizing factor (ADF)
Species: Triticum turgidum
Database: MapMan bin assignment (PLAZA 5.0)
Identifier: 20.2.2.8
Parent bin: Cytoskeleton organisation > microfilament network > actin polymerisation

Genes assigned to this bin (16):
TRITD1Av1G119850, TRITD1Bv1G116960, TRITD2Av1G103770, TRITD2Av1G242070, TRITD2Bv1G103360, TRITD2Bv1G202850, TRITD4Av1G031780, TRITD4Bv1G138050, TRITD5Av1G212580, TRITD5Av1G232700, TRITD5Av1G232760, TRITD5Av1G232800, TRITD5Bv1G231900, TRITD5Bv1G232040, TRITD6Av1G157060, TRITD6Bv1G143830
